A KEGG organism pathway
Organism: Cylindrospermopsis curvispora (Prokaryotes > Bacteria > Cyanobacteriota > Raphidiopsis)
Projected from a reference pathway through KEGG orthologs, so not all of it need apply to this organism.

[Reaction sequence 1]
(1) alpha-D-Glucose => alpha-D-Glucose 6-phosphate. ATP + alpha-D-Glucose <=> ADP + alpha-D-Glucose 6-phosphate (R01786, EC 2.7.1.2). Catalysed by glucokinase: IAR63_06350; glucokinase: IAR63_06080, IAR63_10995.
(2) alpha-D-Glucose 6-phosphate <=> D-Fructose 6-phosphate (R13199, EC 5.3.1.9). Catalysed by glucose-6-phosphate isomerase: IAR63_01400.
(3) D-Fructose 6-phosphate => D-Fructose 1,6-bisphosphate. ATP + D-Fructose 6-phosphate <=> ADP + D-Fructose 1,6-bisphosphate (R00756, EC 2.7.1.11). Catalysed by ATP-dependent phosphofructokinase / diphosphate-dependent phosphofructokinase: IAR63_06290.
(4) D-Fructose 1,6-bisphosphate <=> Glycerone phosphate + D-Glyceraldehyde 3-phosphate (R01068, EC 4.1.2.13). Catalysed by fructose-bisphosphate aldolase, class II: fba (IAR63_12510).
(5) Glycerone phosphate <=> D-Glyceraldehyde 3-phosphate. D-Glyceraldehyde 3-phosphate <=> Glycerone phosphate (R01015, EC 5.3.1.1). Catalysed by triosephosphate isomerase (TIM): IAR63_05850.
(6) D-Glyceraldehyde 3-phosphate <=> 3-Phospho-D-glyceroyl phosphate. D-Glyceraldehyde 3-phosphate + Orthophosphate + NAD+ <=> 3-Phospho-D-glyceroyl phosphate + NADH + H+ (R01061, EC 1.2.1.12, 1.2.1.59). Catalysed by glyceraldehyde 3-phosphate dehydrogenase (phosphorylating): gap (IAR63_05775); glyceraldehyde-3-phosphate dehydrogenase (NAD(P)+) (phosphorylating): IAR63_07465. Alternatively: D-Glyceraldehyde 3-phosphate + Orthophosphate + NADP+ <=> 3-Phospho-D-glyceroyl phosphate + NADPH + H+ (R01063, EC 1.2.1.59). Catalysed by glyceraldehyde-3-phosphate dehydrogenase (NAD(P)+) (phosphorylating): IAR63_07465.
(7) 3-Phospho-D-glyceroyl phosphate <=> 3-Phospho-D-glycerate. ATP + 3-Phospho-D-glycerate <=> ADP + 3-Phospho-D-glyceroyl phosphate (R01512, EC 2.7.2.3). Catalysed by phosphoglycerate kinase: IAR63_04860.
(8) 3-Phospho-D-glycerate <=> 2-Phospho-D-glycerate. 2-Phospho-D-glycerate <=> 3-Phospho-D-glycerate (R01518, EC 5.4.2.12). Catalysed by 2,3-bisphosphoglycerate-independent phosphoglycerate mutase: IAR63_00760.
(9) 2-Phospho-D-glycerate <=> Phosphoenolpyruvate. 2-Phospho-D-glycerate <=> Phosphoenolpyruvate + H2O (R00658, EC 4.2.1.11). Catalysed by enolase 1/2/3: eno (IAR63_03860).
(10) Phosphoenolpyruvate => Pyruvate. ATP + Pyruvate <=> ADP + Phosphoenolpyruvate (R00200, EC 2.7.1.40). Catalysed by pyruvate kinase: pyk (IAR63_05770), IAR63_06060, pyk (IAR63_09840).

[Reaction sequence 2]
(1) Pyruvate + Thiamin diphosphate => 2-(alpha-Hydroxyethyl)thiamine diphosphate. Pyruvate + Thiamin diphosphate <=> 2-(alpha-Hydroxyethyl)thiamine diphosphate + CO2 (R00014, EC 1.2.4.1). Catalysed by pyruvate dehydrogenase E1 component subunit alpha: pdhA (IAR63_06345); pyruvate dehydrogenase E1 component subunit beta: IAR63_06385.
(2) 2-(alpha-Hydroxyethyl)thiamine diphosphate + Enzyme N6-(lipoyl)lysine <=> [Dihydrolipoyllysine-residue acetyltransferase] S-acetyldihydrolipoyllysine + Thiamin diphosphate (R03270, EC 1.2.4.1). Catalysed by pyruvate dehydrogenase E1 component subunit alpha: pdhA; pyruvate dehydrogenase E1 component subunit beta: IAR63_06385.
(3) [Dihydrolipoyllysine-residue acetyltransferase] S-acetyldihydrolipoyllysine <=> Acetyl-CoA + Enzyme N6-(dihydrolipoyl)lysine. Acetyl-CoA + Enzyme N6-(dihydrolipoyl)lysine <=> CoA + [Dihydrolipoyllysine-residue acetyltransferase] S-acetyldihydrolipoyllysine (R02569, EC 2.3.1.12). Catalysed by pyruvate dehydrogenase E2 component (dihydrolipoyllysine-residue acetyltransferase): IAR63_03190.
* Alternative to steps 1-3: Pyruvate => Acetyl-CoA. Pyruvate + CoA + NAD+ <=> Acetyl-CoA + CO2 + NADH + H+ (R00209, EC 1.2.1.104). Catalysed by pyruvate dehydrogenase E1 component subunit alpha: pdhA; pyruvate dehydrogenase E1 component subunit beta: IAR63_06385; dihydrolipoyl dehydrogenase: lpdA (IAR63_13795); pyruvate dehydrogenase E2 component (dihydrolipoyllysine-residue acetyltransferase): IAR63_03190. Alternatively: 2 Reduced ferredoxin + Acetyl-CoA + CO2 + 2 H+ <=> 2 Oxidized ferredoxin + Pyruvate + CoA (R01196, EC 1.2.7.1). Catalysed by pyruvate-ferredoxin/flavodoxin oxidoreductase: nifJ (IAR63_04995), nifJ (IAR63_06280). Alternatively: Pyruvate + CoA + Oxidized flavodoxin <=> Acetyl-CoA + CO2 + Reduced flavodoxin (R10866, EC 1.2.8.1). Catalysed by pyruvate-ferredoxin/flavodoxin oxidoreductase: nifJ.
(4) Enzyme N6-(dihydrolipoyl)lysine <=> Enzyme N6-(lipoyl)lysine. Enzyme N6-(dihydrolipoyl)lysine + NAD+ <=> Enzyme N6-(lipoyl)lysine + NADH + H+ (R07618, EC 1.8.1.4). Catalysed by dihydrolipoyl dehydrogenase: lpdA.

[Further reactions]
* D-Fructose 1,6-bisphosphate => D-Fructose 6-phosphate. D-Fructose 1,6-bisphosphate + H2O <=> D-Fructose 6-phosphate + Orthophosphate (R00762, EC 3.1.3.11). Catalysed by fructose-1,6-bisphosphatase I: fbp (IAR63_06330); fructose-1,6-bisphosphatase II / sedoheptulose-1,7-bisphosphatase: glpX (IAR63_15320).
* beta-D-Glucose => beta-D-Glucose 6-phosphate. ATP + beta-D-Glucose <=> ADP + beta-D-Glucose 6-phosphate (R01600, EC 2.7.1.2). Catalysed by glucokinase: IAR63_06350; glucokinase: IAR63_06080, IAR63_10995.
* alpha-D-Glucose 6-phosphate <=> beta-D-Glucose 6-phosphate (R02739, EC 5.3.1.9). Catalysed by glucose-6-phosphate isomerase: IAR63_01400.
* alpha-D-Glucose 6-phosphate <=> beta-D-Fructose 6-phosphate (R02740, EC 5.3.1.9). Catalysed by glucose-6-phosphate isomerase: IAR63_01400.
* D-Fructose 6-phosphate <=> D-Fructose 1,6-bisphosphate. Diphosphate + D-Fructose 6-phosphate <=> Orthophosphate + D-Fructose 1,6-bisphosphate (R00764, EC 2.7.1.90). Catalysed by ATP-dependent phosphofructokinase / diphosphate-dependent phosphofructokinase: IAR63_06290.
* Pyruvate <=> Phosphoenolpyruvate. ATP + Pyruvate + H2O <=> AMP + Phosphoenolpyruvate + Orthophosphate (R00199, EC 2.7.9.2). Catalysed by pyruvate, water dikinase: IAR63_04040, ppsA (IAR63_06300), IAR63_07935.
* Acetate => Acetyl-CoA. ATP + Acetate + CoA <=> AMP + Diphosphate + Acetyl-CoA (R00235, EC 6.2.1.1). Catalysed by acetyl-CoA synthetase: acs (IAR63_09855).
* Acetaldehyde <=> Acetate. Acetaldehyde + NAD+ + H2O <=> Acetate + NADH + H+ (R00710, EC 1.2.1.3). Catalysed by aldehyde dehydrogenase (NAD+): IAR63_08955.
* Ethanol <=> Acetaldehyde. Ethanol + NAD+ <=> Acetaldehyde + NADH + H+ (R00754, EC 1.1.1.1). Catalysed by acetaldehyde dehydrogenase / alcohol dehydrogenase: adhE (IAR63_06235).

[Compounds on the reference map, across all species]
Pyruvate; Acetyl-CoA; D-Glucose; Acetate; Oxaloacetate; Thiamin diphosphate; Phosphoenolpyruvate; Acetaldehyde; D-Fructose 6-phosphate; D-Glucose 1-phosphate; Glycerone phosphate; D-Glyceraldehyde 3-phosphate; (S)-Lactate; 3-Phospho-D-glycerate; beta-D-Glucose; 3-Phospho-D-glyceroyl phosphate; alpha-D-Glucose; D-Fructose 1,6-bisphosphate; Ethanol; 2-Phospho-D-glycerate; alpha-D-Glucose 6-phosphate; 2,3-Bisphospho-D-glycerate; beta-D-Glucose 6-phosphate; Salicin; 2-(alpha-Hydroxyethyl)thiamine diphosphate; Arbutin; Arbutin 6-phosphate; Salicin 6-phosphate; Enzyme N6-(lipoyl)lysine; Enzyme N6-(dihydrolipoyl)lysine; [Dihydrolipoyllysine-residue acetyltransferase] S-acetyldihydrolipoyllysine

The pathway described above: Glycolysis / Gluconeogenesis - Cylindrospermopsis curvispora
KEGG pathway ccur00010
Class: Metabolism > Carbohydrate metabolism

Glycolysis is the process of converting glucose into pyruvate and generating small amounts of ATP (energy) and NADH (reducing power). It is a central pathway that produces important precursor metabolites: six-carbon compounds of glucose-6P and fructose-6P and three-carbon compounds of glycerone-P, glyceraldehyde-3P, glycerate-3P, phosphoenolpyruvate, and pyruvate. Acetyl-CoA, another important precursor metabolite, is produced by oxidative decarboxylation of pyruvate. When the enzyme genes of this pathway are examined in completely sequenced genomes, the reaction steps of three-carbon compounds from glycerone-P to pyruvate form a conserved core module, which is found in almost all organisms and which sometimes contains operon structures in bacterial genomes. Gluconeogenesis is a synthesis pathway of glucose from noncarbohydrate precursors. It is essentially a reversal of glycolysis with minor variations of alternative paths.

[Modules complete in this genome]
* Glycolysis, core module involving three-carbon compounds (M00002)
* Glycolysis (Embden-Meyerhof pathway), glucose => pyruvate (M00001)
* Pyruvate oxidation, pyruvate => acetyl-CoA (M00307)

[Related pathways]
* Citrate cycle (TCA cycle); Pentose phosphate pathway; Starch and sucrose metabolism; Pyruvate metabolism; Propanoate metabolism; Carbon fixation by Calvin cycle
